UMP biosynthesis via salvage pathway in Allocoleopsis franciscana PCC 7113

Class: Pyrimidine metabolism. Proteins placed by automatic annotation (unreviewed entries).

Sub-pathway: UMP from uracil
Step 1 of 1: uracil phosphoribosyltransferase (EC 2.4.2.9). Genes: upp (Mic7113_2496, K9WFJ1), Mic7113_5496 (K9WNP1)
  UMP + diphosphate = 5-phospho-alpha-D-ribose 1-diphosphate + uracil [RHEA:13017]
